Organism: Pricia antarctica. Proteins placed by automatic annotation (unreviewed entries).

Member: UDP-glucose 4-epimerase (EC 5.1.3.2). Genes: SAMN05421636_103442 (A0A1G7ALC9)
  UDP-alpha-D-glucose = UDP-alpha-D-galactose [RHEA:22168]

Pathway: galactose metabolism (carbohydrate metabolism) in Pricia antarctica.
